Threonine biosynthesis in Clavibacter michiganensis sub sepedonicus ATCC 33113

Genome GCF_000069225.1 (Actinomycetota); 3 of 3 orthologous groups present.

- ThrB, Homoserine kinase (COG0083; EC 2.7.1.39): CMS_RS07330 (WP_041464940.1, 316 aa)
  L-homoserine + ATP = O-phospho-L-homoserine + ADP + H(+)
- SrkA, Homoserine kinase (COG2334; EC 2.7.1.39): CMS_RS09715 (WP_012299293.1, 318 aa)
  L-homoserine + ATP = O-phospho-L-homoserine + ADP + H(+)
- ThrC, Threonine synthase (COG0498; EC 4.2.3.1): CMS_RS07325 (WP_012298856.1, 358 aa)
  O-phospho-L-homoserine + H2O = L-threonine + phosphate
